A KEGG organism pathway
Organism: Salinarchaeum sp. Harcht-Bsk1 (Prokaryotes > Archaea > Methanobacteriota > Salinarchaeum)
Genes are placed on KEGG's reference pathway by orthology. The organism may not use every step.

[Genes]
* secD (L593_12050): preprotein translocase subunit SecD [K03072]
* L593_12045: preprotein translocase subunit SecF [K03074]
* L593_11220: preprotein translocase subunit SecY [K03076]
* L593_07915: cell division protein FtsY [K03110]
* L593_06210: signal recognition particle protein Srp54 [K03106; EC 3.6.5.4]
* L593_13575: twin-arginine translocation protein, TatA/E family subunit [K03116]
* L593_05535: sec-independent protein secretion pathway component tatc [K03118]
* L593_05540: Sec-independent periplasmic protein translocase [K03118]

This pathway is Bacterial secretion system - Salinarchaeum sp. Harcht-Bsk1.
KEGG pathway sali03070
Class: Environmental Information Processing > Membrane transport
